A KEGG organism pathway
Organism: Erythrobacter neustonensis (Prokaryotes > Bacteria > Alphaproteobacteria > Erythrobacter)
Genes are placed on KEGG's reference pathway by orthology. The organism may not use every step.

[Reaction sequence 1]
(1) Acetyl-[acyl-carrier protein] + Malonyl-[acyl-carrier protein] => Acetoacetyl-[acp]. Acetyl-[acyl-carrier protein] + Malonyl-[acyl-carrier protein] <=> Acetoacetyl-[acp] + CO2 + Acyl-carrier protein (R04355, EC 2.3.1.179). Catalysed by 3-oxoacyl-[acyl-carrier-protein] synthase II: A9D12_10705.
(2) Acetoacetyl-[acp] <=> (3R)-3-Hydroxybutanoyl-[acyl-carrier protein]. (3R)-3-Hydroxybutanoyl-[acyl-carrier protein] + NADP+ <=> Acetoacetyl-[acp] + NADPH + H+ (R04533, EC 1.1.1.100). Catalysed by 3-oxoacyl-[acyl-carrier protein] reductase: A9D12_01215, A9D12_13045, A9D12_13160, A9D12_13240.
(3) (3R)-3-Hydroxybutanoyl-[acyl-carrier protein] <=> But-2-enoyl-[acyl-carrier protein]. (3R)-3-Hydroxybutanoyl-[acyl-carrier protein] <=> But-2-enoyl-[acyl-carrier protein] + H2O (R04428, EC 4.2.1.59). Catalysed by 3-hydroxyacyl-[acyl-carrier-protein] dehydratase: A9D12_10565.
(4) But-2-enoyl-[acyl-carrier protein] <=> Butyryl-[acp]. Butyryl-[acp] + NAD+ <=> But-2-enoyl-[acyl-carrier protein] + NADH + H+ (R04429, EC 1.3.1.9). Catalysed by enoyl-[acyl-carrier protein] reductase I: A9D12_04250; enoyl-[acyl-carrier protein] reductase II: A9D12_03090. Alternatively: Butyryl-[acp] + NADP+ <=> But-2-enoyl-[acyl-carrier protein] + NADPH + H+ (R04430, EC 1.3.1.10). Catalysed by enoyl-[acyl-carrier protein] reductase I: A9D12_04250.
(5) Butyryl-[acp] + Malonyl-[acyl-carrier protein] => 3-Oxohexanoyl-[acp]. Butyryl-[acp] + Malonyl-[acyl-carrier protein] <=> 3-Oxohexanoyl-[acp] + CO2 + Acyl-carrier protein (R04952, EC 2.3.1.179). Catalysed by 3-oxoacyl-[acyl-carrier-protein] synthase II: A9D12_10705.
(6) 3-Oxohexanoyl-[acp] <=> (3R)-3-Hydroxyhexanoyl-[acyl-carrier protein]. (3R)-3-Hydroxyhexanoyl-[acyl-carrier protein] + NADP+ <=> 3-Oxohexanoyl-[acp] + NADPH + H+ (R04953, EC 1.1.1.100). Catalysed by 3-oxoacyl-[acyl-carrier protein] reductase: A9D12_01215, A9D12_13045, A9D12_13160, A9D12_13240.
(7) (3R)-3-Hydroxyhexanoyl-[acyl-carrier protein] <=> trans-Hex-2-enoyl-[acp]. (3R)-3-Hydroxyhexanoyl-[acyl-carrier protein] <=> trans-Hex-2-enoyl-[acp] + H2O (R04954, EC 4.2.1.59). Catalysed by 3-hydroxyacyl-[acyl-carrier-protein] dehydratase: A9D12_10565.
(8) trans-Hex-2-enoyl-[acp] <=> Hexanoyl-[acp]. Hexanoyl-[acp] + NAD+ <=> trans-Hex-2-enoyl-[acp] + NADH + H+ (R04955, EC 1.3.1.9). Catalysed by enoyl-[acyl-carrier protein] reductase I: A9D12_04250; enoyl-[acyl-carrier protein] reductase II: A9D12_03090. Alternatively: Hexanoyl-[acp] + NADP+ <=> trans-Hex-2-enoyl-[acp] + NADPH + H+ (R04956, EC 1.3.1.10). Catalysed by enoyl-[acyl-carrier protein] reductase I: A9D12_04250.
(9) Hexanoyl-[acp] + Malonyl-[acyl-carrier protein] => 3-Oxooctanoyl-[acp]. Hexanoyl-[acp] + Malonyl-[acyl-carrier protein] <=> 3-Oxooctanoyl-[acp] + CO2 + Acyl-carrier protein (R04957, EC 2.3.1.179). Catalysed by 3-oxoacyl-[acyl-carrier-protein] synthase II: A9D12_10705.
(10) 3-Oxooctanoyl-[acp] <=> (3R)-3-Hydroxyoctanoyl-[acyl-carrier protein]. (3R)-3-Hydroxyoctanoyl-[acyl-carrier protein] + NADP+ <=> 3-Oxooctanoyl-[acp] + NADPH + H+ (R04536, EC 1.1.1.100). Catalysed by 3-oxoacyl-[acyl-carrier protein] reductase: A9D12_01215, A9D12_13045, A9D12_13160, A9D12_13240.
(11) (3R)-3-Hydroxyoctanoyl-[acyl-carrier protein] <=> trans-Oct-2-enoyl-[acp]. (3R)-3-Hydroxyoctanoyl-[acyl-carrier protein] <=> trans-Oct-2-enoyl-[acp] + H2O (R04537, EC 4.2.1.59). Catalysed by 3-hydroxyacyl-[acyl-carrier-protein] dehydratase: A9D12_10565.
(12) trans-Oct-2-enoyl-[acp] <=> Octanoyl-[acp]. Octanoyl-[acp] + NAD+ <=> trans-Oct-2-enoyl-[acp] + NADH + H+ (R04958, EC 1.3.1.9). Catalysed by enoyl-[acyl-carrier protein] reductase I: A9D12_04250; enoyl-[acyl-carrier protein] reductase II: A9D12_03090. Alternatively: Octanoyl-[acp] + NADP+ <=> trans-Oct-2-enoyl-[acp] + NADPH + H+ (R04959, EC 1.3.1.10). Catalysed by enoyl-[acyl-carrier protein] reductase I: A9D12_04250.
(13) Octanoyl-[acp] + Malonyl-[acyl-carrier protein] => 3-Oxodecanoyl-[acp]. Octanoyl-[acp] + Malonyl-[acyl-carrier protein] <=> 3-Oxodecanoyl-[acp] + CO2 + Acyl-carrier protein (R04960, EC 2.3.1.179). Catalysed by 3-oxoacyl-[acyl-carrier-protein] synthase II: A9D12_10705.
(14) 3-Oxodecanoyl-[acp] <=> (3R)-3-Hydroxydecanoyl-[acyl-carrier protein]. (3R)-3-Hydroxydecanoyl-[acyl-carrier protein] + NADP+ <=> 3-Oxodecanoyl-[acp] + NADPH (R04534, EC 1.1.1.100). Catalysed by 3-oxoacyl-[acyl-carrier protein] reductase: A9D12_01215, A9D12_13045, A9D12_13160, A9D12_13240.
(15) (3R)-3-Hydroxydecanoyl-[acyl-carrier protein] <=> trans-Dec-2-enoyl-[acp]. (3R)-3-Hydroxydecanoyl-[acyl-carrier protein] <=> trans-Dec-2-enoyl-[acp] + H2O (R04535, EC 4.2.1.59). Catalysed by 3-hydroxyacyl-[acyl-carrier-protein] dehydratase: A9D12_10565.
(16) trans-Dec-2-enoyl-[acp] <=> Decanoyl-[acp]. Decanoyl-[acp] + NAD+ <=> trans-Dec-2-enoyl-[acp] + NADH + H+ (R04961, EC 1.3.1.9). Catalysed by enoyl-[acyl-carrier protein] reductase I: A9D12_04250; enoyl-[acyl-carrier protein] reductase II: A9D12_03090. Alternatively: Decanoyl-[acp] + NADP+ <=> trans-Dec-2-enoyl-[acp] + NADPH + H+ (R04962, EC 1.3.1.10). Catalysed by enoyl-[acyl-carrier protein] reductase I: A9D12_04250.
(17) Decanoyl-[acp] + Malonyl-[acyl-carrier protein] => 3-Oxododecanoyl-[acp]. Decanoyl-[acp] + Malonyl-[acyl-carrier protein] <=> 3-Oxododecanoyl-[acp] + CO2 + Acyl-carrier protein (R04963, EC 2.3.1.179). Catalysed by 3-oxoacyl-[acyl-carrier-protein] synthase II: A9D12_10705.
(18) 3-Oxododecanoyl-[acp] <=> (3R)-3-Hydroxydodecanoyl-[acyl-carrier protein]. (3R)-3-Hydroxydodecanoyl-[acyl-carrier protein] + NADP+ <=> 3-Oxododecanoyl-[acp] + NADPH + H+ (R04964, EC 1.1.1.100). Catalysed by 3-oxoacyl-[acyl-carrier protein] reductase: A9D12_01215, A9D12_13045, A9D12_13160, A9D12_13240.
(19) (3R)-3-Hydroxydodecanoyl-[acyl-carrier protein] <=> trans-Dodec-2-enoyl-[acp]. (3R)-3-Hydroxydodecanoyl-[acyl-carrier protein] <=> trans-Dodec-2-enoyl-[acp] + H2O (R04965, EC 4.2.1.59). Catalysed by 3-hydroxyacyl-[acyl-carrier-protein] dehydratase: A9D12_10565.
(20) trans-Dodec-2-enoyl-[acp] <=> Dodecanoyl-[acyl-carrier protein]. Dodecanoyl-[acyl-carrier protein] + NAD+ <=> trans-Dodec-2-enoyl-[acp] + NADH + H+ (R04724, EC 1.3.1.9). Catalysed by enoyl-[acyl-carrier protein] reductase I: A9D12_04250; enoyl-[acyl-carrier protein] reductase II: A9D12_03090. Alternatively: Dodecanoyl-[acyl-carrier protein] + NADP+ <=> trans-Dodec-2-enoyl-[acp] + NADPH + H+ (R04725, EC 1.3.1.10). Catalysed by enoyl-[acyl-carrier protein] reductase I: A9D12_04250.
(21) Dodecanoyl-[acyl-carrier protein] + Malonyl-[acyl-carrier protein] => 3-Oxotetradecanoyl-[acp]. Dodecanoyl-[acyl-carrier protein] + Malonyl-[acyl-carrier protein] <=> 3-Oxotetradecanoyl-[acp] + CO2 + Acyl-carrier protein (R04726, EC 2.3.1.179). Catalysed by 3-oxoacyl-[acyl-carrier-protein] synthase II: A9D12_10705.
(22) 3-Oxotetradecanoyl-[acp] <=> (3R)-3-Hydroxytetradecanoyl-[acyl-carrier protein]. (3R)-3-Hydroxytetradecanoyl-[acyl-carrier protein] + NADP+ <=> 3-Oxotetradecanoyl-[acp] + NADPH + H+ (R04566, EC 1.1.1.100). Catalysed by 3-oxoacyl-[acyl-carrier protein] reductase: A9D12_01215, A9D12_13045, A9D12_13160, A9D12_13240.
(23) (3R)-3-Hydroxytetradecanoyl-[acyl-carrier protein] <=> trans-Tetradec-2-enoyl-[acp]. (3R)-3-Hydroxytetradecanoyl-[acyl-carrier protein] <=> trans-Tetradec-2-enoyl-[acp] + H2O (R04568, EC 4.2.1.59). Catalysed by 3-hydroxyacyl-[acyl-carrier-protein] dehydratase: A9D12_10565.
(24) trans-Tetradec-2-enoyl-[acp] <=> Tetradecanoyl-[acp]. Tetradecanoyl-[acp] + NAD+ <=> trans-Tetradec-2-enoyl-[acp] + NADH + H+ (R04966, EC 1.3.1.9). Catalysed by enoyl-[acyl-carrier protein] reductase I: A9D12_04250; enoyl-[acyl-carrier protein] reductase II: A9D12_03090. Alternatively: Tetradecanoyl-[acp] + NADP+ <=> trans-Tetradec-2-enoyl-[acp] + NADPH + H+ (R04967, EC 1.3.1.10). Catalysed by enoyl-[acyl-carrier protein] reductase I: A9D12_04250.
(25) Tetradecanoyl-[acp] + Malonyl-[acyl-carrier protein] => 3-Oxohexadecanoyl-[acp]. Tetradecanoyl-[acp] + Malonyl-[acyl-carrier protein] <=> 3-Oxohexadecanoyl-[acp] + CO2 + Acyl-carrier protein (R04968, EC 2.3.1.179). Catalysed by 3-oxoacyl-[acyl-carrier-protein] synthase II: A9D12_10705.
(26) 3-Oxohexadecanoyl-[acp] <=> (3R)-3-Hydroxypalmitoyl-[acyl-carrier protein]. (3R)-3-Hydroxypalmitoyl-[acyl-carrier protein] + NADP+ <=> 3-Oxohexadecanoyl-[acp] + NADPH + H+ (R04543, EC 1.1.1.100). Catalysed by 3-oxoacyl-[acyl-carrier protein] reductase: A9D12_01215, A9D12_13045, A9D12_13160, A9D12_13240.
(27) (3R)-3-Hydroxypalmitoyl-[acyl-carrier protein] <=> trans-Hexadec-2-enoyl-[acp]. (3R)-3-Hydroxypalmitoyl-[acyl-carrier protein] <=> trans-Hexadec-2-enoyl-[acp] + H2O (R04544, EC 4.2.1.59). Catalysed by 3-hydroxyacyl-[acyl-carrier-protein] dehydratase: A9D12_10565.
(28) trans-Hexadec-2-enoyl-[acp] <=> Hexadecanoyl-[acp]. Hexadecanoyl-[acp] + NAD+ <=> trans-Hexadec-2-enoyl-[acp] + NADH + H+ (R04969, EC 1.3.1.9). Catalysed by enoyl-[acyl-carrier protein] reductase I: A9D12_04250; enoyl-[acyl-carrier protein] reductase II: A9D12_03090. Alternatively: Hexadecanoyl-[acp] + NADP+ <=> trans-Hexadec-2-enoyl-[acp] + NADPH + H+ (R04970, EC 1.3.1.10). Catalysed by enoyl-[acyl-carrier protein] reductase I: A9D12_04250.

[Reaction sequence 2 (genes listed for only part of it)]
(1) Acetyl-CoA <=> Malonyl-CoA. ATP + Acetyl-CoA + HCO3- <=> ADP + Orthophosphate + Malonyl-CoA (R00742, EC 6.4.1.2). Catalysed by acetyl-CoA carboxylase, biotin carboxylase subunit: A9D12_10320; acetyl-CoA carboxylase carboxyl transferase subunit alpha: A9D12_09060, A9D12_10985; acetyl-CoA carboxylase carboxyl transferase subunit beta: A9D12_13445; acetyl-CoA carboxylase biotin carboxyl carrier protein: A9D12_10325.
(2) Malonyl-CoA => Malonyl-[acyl-carrier protein]. Malonyl-CoA + Acyl-carrier protein <=> CoA + Malonyl-[acyl-carrier protein] (R01626, EC 2.3.1.39). Catalysed by [acyl-carrier-protein] S-malonyltransferase: A9D12_13165.
(3) From the substrate of step 1: Acetyl-CoA => Acetyl-[acyl-carrier protein]. Reaction R01624. No gene is listed for this step.
(4) Acetyl-[acyl-carrier protein] + Malonyl-[acyl-carrier protein] => Acetoacetyl-[acp]. Reaction R04355 (A9D12_10705), as in step 1 of reaction sequence 1.
  Alternative to steps 3-4: Acetyl-CoA + Malonyl-[acyl-carrier protein] => Acetoacetyl-[acp]. Acetyl-CoA + Malonyl-[acyl-carrier protein] <=> Acetoacetyl-[acp] + CoA + CO2 (R10707, EC 2.3.1.180). Catalysed by 3-oxoacyl-[acyl-carrier-protein] synthase III: A9D12_00360.

[Further reactions]
  Hexadecanoic acid => Palmitoyl-CoA. ATP + Hexadecanoic acid + CoA <=> AMP + Palmitoyl-CoA + Diphosphate (R01280, EC 6.2.1.3). Catalysed by long-chain-fatty-acid---CoA ligase: A9D12_04315, A9D12_05040.
  Acyl-[acyl-carrier protein] + Malonyl-[acyl-carrier protein] => 3-Oxoacyl-[acyl-carrier protein]. Acyl-[acyl-carrier protein] + Malonyl-[acyl-carrier protein] <=> 3-Oxoacyl-[acyl-carrier protein] + CO2 + Acyl-carrier protein (R02768, EC 2.3.1.179). Catalysed by 3-oxoacyl-[acyl-carrier-protein] synthase II: A9D12_10705.
  3-Oxoacyl-[acyl-carrier protein] <=> (3R)-3-Hydroxyacyl-[acyl-carrier protein]. (3R)-3-Hydroxyacyl-[acyl-carrier protein] + NADP+ <=> 3-Oxoacyl-[acyl-carrier protein] + NADPH + H+ (R02767, EC 1.1.1.100). Catalysed by 3-oxoacyl-[acyl-carrier protein] reductase: A9D12_01215, A9D12_13045, A9D12_13160, A9D12_13240.
  (3R)-3-Hydroxyacyl-[acyl-carrier protein] <=> trans-2,3-Dehydroacyl-[acyl-carrier protein]. (3R)-3-Hydroxyacyl-[acyl-carrier protein] <=> trans-2,3-Dehydroacyl-[acyl-carrier protein] + H2O (R10208, EC 4.2.1.59). Catalysed by 3-hydroxyacyl-[acyl-carrier-protein] dehydratase: A9D12_10565.
  trans-2,3-Dehydroacyl-[acyl-carrier protein] <=> Acyl-[acyl-carrier protein]. Acyl-[acyl-carrier protein] + NAD+ <=> trans-2,3-Dehydroacyl-[acyl-carrier protein] + NADH + H+ (R01403, EC 1.3.1.9). Catalysed by enoyl-[acyl-carrier protein] reductase I: A9D12_04250; enoyl-[acyl-carrier protein] reductase II: A9D12_03090.
  trans-2,3-Dehydroacyl-[acyl-carrier protein] <=> Acyl-[acyl-carrier protein]. Acyl-[acyl-carrier protein] + NADP+ <=> trans-2,3-Dehydroacyl-[acyl-carrier protein] + NADPH + H+ (R01404, EC 1.3.1.10). Catalysed by enoyl-[acyl-carrier protein] reductase I: A9D12_04250.
  Hexadecanoyl-[acp] + Malonyl-[acyl-carrier protein] => 3-Oxostearoyl-[acp]. Hexadecanoyl-[acp] + Malonyl-[acyl-carrier protein] <=> 3-Oxostearoyl-[acp] + Acyl-carrier protein + CO2 (R07762, EC 2.3.1.179). Catalysed by 3-oxoacyl-[acyl-carrier-protein] synthase II: A9D12_10705.
  3-Oxostearoyl-[acp] <=> (3R)-3-Hydroxyoctadecanoyl-[acyl-carrier protein]. 3-Oxostearoyl-[acp] + NADPH + H+ <=> (3R)-3-Hydroxyoctadecanoyl-[acyl-carrier protein] + NADP+ (R07763, EC 1.1.1.100). Catalysed by 3-oxoacyl-[acyl-carrier protein] reductase: A9D12_01215, A9D12_13045, A9D12_13160, A9D12_13240.
  (3R)-3-Hydroxyoctadecanoyl-[acyl-carrier protein] <=> (2E)-Octadecenoyl-[acp]. (3R)-3-Hydroxyoctadecanoyl-[acyl-carrier protein] <=> (2E)-Octadecenoyl-[acp] + H2O (R07764, EC 2.3.1.-, 4.2.1.-). Catalysed by 3-hydroxyacyl-[acyl-carrier-protein] dehydratase: A9D12_10565.
  (2E)-Octadecenoyl-[acp] <=> Octadecanoyl-[acyl-carrier protein]. (2E)-Octadecenoyl-[acp] + NADH + H+ <=> Octadecanoyl-[acyl-carrier protein] + NAD+ (R07765, EC 1.3.1.9). Catalysed by enoyl-[acyl-carrier protein] reductase I: A9D12_04250; enoyl-[acyl-carrier protein] reductase II: A9D12_03090.
  Long-chain fatty acid => Long-chain acyl-CoA. ATP + Long-chain fatty acid + CoA <=> AMP + Diphosphate + Long-chain acyl-CoA (R00390, EC 6.2.1.3). Catalysed by long-chain-fatty-acid---CoA ligase: A9D12_04315, A9D12_05040.

[Other genes on the map]
  A9D12_03700: phosphopantetheine-binding protein [K02078]
  A9D12_10700: acyl carrier protein [K02078]
  A9D12_12840: acyl carrier protein [K02078]

Name of this pathway: Fatty acid biosynthesis - Erythrobacter neustonensis
KEGG pathway pns00061
Class: Metabolism > Lipid metabolism

[Modules complete in this genome]
  beta-Oxidation, acyl-CoA synthesis (M00086)
  Fatty acid biosynthesis, initiation (M00082)
  Fatty acid biosynthesis, elongation (M00083)
